TBC/RABGAPs

Organism: Rattus norvegicus
Source: Reactome R-RNO-8854214

Inferred computationally, by protein orthology, from the curated human pathway; names of forms and residue numbers follow that pathway's proteins.

Parent pathway: Rab regulation of trafficking

References, PMID: 17901050, 16136184, 16855591, 22251903, 11252952, 19603039, 23303910, 26272922

Steps (the source gives no order):

Reaction 1: TBC1D10A (EPI64) binds ARF6:GTP
Tbc1d10a [microvillus] + ARF6:GTP [recycling endosome membrane] → TBC1D10A:ARF6:GTP [recycling endosome membrane]
Where:
  ARF6:GTP = complex of ARF6, GTP
  TBC1D10A:ARF6:GTP = complex of ARF6:GTP, Tbc1d10a
References, PMID: 17145964, 22219378

Reaction 2: TBC1D10A binds JFC1
Tbc1d10a [microvillus] + Sytl1 [microvillus membrane] → TBC1D10A:JFC1 [microvillus membrane]
Where:
  TBC1D10A:JFC1 = complex of Tbc1d10a, Sytl1
References, PMID: 22219378

Reaction 3: TBC1D7 binds TSC1-TSC2 complex
TSC1:TSC2 + TBC1D7 → TBC1D7:TSC1:TSC2
Location: cytosol
Where:
  TSC1:TSC2 = complex of TSC2, TSC1
  TBC1D7:TSC1:TSC2 = complex of TSC1:TSC2, TBC1D7
References, PMID: 20095038, 17658474, 18466115, 22795129

Reaction 4: TBC1D25 (OATL1) binds ATG8 homologues
ATG8 homologues [autophagosome membrane] + Tbc1d25 [autophagosome] → TBC1D25:ATG8 homoogues [autophagosome membrane]
Where:
  ATG8 homologues = any of Gabarap(1-116), Gabarapl2(1-116), Map1lc3b(2-120)
  TBC1D25:ATG8 homoogues = complex of ATG8 homologues, Tbc1d25
References, PMID: 21383079

Reaction 5: TBC1D2A accerlates GTP hydrolysis by RAB7
RAB7A:GTP [lysosomal membrane] + H2O [cytosol] → RAB7A:GDP [lysosomal membrane] + Pi [cytosol]
Enzyme or catalyst: RAB7A:GTP [lysosomal membrane], GTPase activity (EC 3.6.5.-)
Activators (+): TBC1D2 [cytosol]
Where:
  RAB7A:GTP = complex of RAB7A(1-207), GTP
  RAB7A:GDP = complex of GDP, RAB7A(1-207)
References, PMID: 23562278, 20116244

Reaction 6: TBC1D11 binds RAB6
RAB6:GTP [Golgi membrane] + RABGAP1 [cytosol] → RABGAP1:RAB6:GTP [Golgi membrane]
Where:
  RAB6:GTP = complex of GTP, RAB6
  RAB6 = any of RAB6A, RAB6B
  RABGAP1:RAB6:GTP = complex of RAB6:GTP, RABGAP1
References, PMID: 16395330, 10202141

Reaction 7: TBC1D16 accelerates GTP hydrolysis by RAB4A
GGC-RAB4A:GTP [cytoplasmic vesicle membrane] + H2O [cytosol] → GGC-RAB4A:GDP [cytoplasmic vesicle membrane] + Pi [cytosol]
Enzyme or catalyst: GGC-RAB4A:GTP [cytoplasmic vesicle membrane], GTPase activity (EC 3.6.5.-)
Activators (+): Tbc1d16 [cytosol]
Where:
  GGC-RAB4A:GTP = complex of GTP, GGC-RAB4A (Rab4a)
  GGC-RAB4A (Rab4a): with S-geranylgeranyl-L-cysteine at 216, S-geranylgeranyl-L-cysteine at 218
  GGC-RAB4A:GDP = complex of GDP, GGC-RAB4A (Rab4a)
References, PMID: 23019362

Reaction 8: TBC1D25 accelerates GTP hydrolysis by RAB33B
RAB33:GTP [Golgi membrane] + H2O [cytosol] → RAB33:GDP [Golgi membrane] + Pi [cytosol]
Enzyme or catalyst: RAB33:GTP [Golgi membrane], GTPase activity (EC 3.6.5.-)
Activators (+): Tbc1d25 [autophagosome]
Where:
  RAB33:GTP = complex of RAB33, GTP
  RAB33 = any of RAB33A, RAB33B
  RAB33:GDP = complex of GDP, RAB33
References, PMID: 21383079

Reaction 9: TBC1D17 binds OPTN:RAB8A
TBC1D17 homologue B1H264 [recycling endosome] + OPTN:RAB8:GTP [recycling endosome membrane] → OPTN:RAB8:GTP:TBC1D17 [recycling endosome membrane]
Where:
  OPTN:RAB8:GTP = complex of RAB8:GTP, OPTN
  RAB8:GTP = complex of RAB8, GTP
  RAB8 = any of RAB8A, RAB8B
  OPTN:RAB8:GTP:TBC1D17 = complex of TBC1D17 homologue B1H264, OPTN:RAB8:GTP
References, PMID: 22854040

Reaction 10: TBC1D15 accelerates GTP hydrolysis by RAB7
RAB7:GTP [lysosomal membrane] + H2O [cytosol] → RAB7:GDP [lysosomal membrane] + Pi [cytosol]
Enzyme or catalyst: RAB7:GTP [lysosomal membrane], GTPase activity (EC 3.6.5.-)
Activators (+): Tbc1d15 [cytosol]
Where:
  RAB7:GTP = complex of RAB7, GTP
  RAB7 = any of RAB7A(1-207), RAB7B
  RAB7:GDP = complex of GDP, RAB7
References, PMID: 16055087, 20363736

Reaction 11: TBC1D14 binds RAB11 and ULK1
Tbc1d14 [recycling endosome] + RAB11 [recycling endosome membrane] + ULK1 [recycling endosome] → TBC1D14:RAB11:ULK1 [recycling endosome membrane]
Where:
  RAB11 = any of RAB11A, RAB11B
  TBC1D14:RAB11:ULK1 = complex of Tbc1d14, RAB11, ULK1
References, PMID: 22613832

Reaction 12: TBC RabGAPs accelerate GTP hydrolysis by RAB35
RAB35:GTP [clathrin-coated endocytic vesicle membrane] + H2O [cytosol] → RAB35:GDP [clathrin-coated endocytic vesicle membrane] + Pi [cytosol]
Enzyme or catalyst: RAB35:GTP [clathrin-coated endocytic vesicle membrane], GTPase activity (EC 3.6.5.-)
Activators (+): RAB35 specific TBC RabGAPs [cytosol]
Where:
  RAB35:GTP = complex of GTP, RAB35
  RAB35:GDP = complex of GDP, RAB35
  RAB35 specific TBC RabGAPs = any of Tbc1d10a, Tbc1d10b, TBC1D10C homologue B1H212, Tbc1d13, TBC1D24
References, PMID: 16950109, 22762500, 20404108, 20159556, 19729655, 21458671, 22226746, 27329675, 27535913, 18354496

Participating genes (34): Arf6, B1H212, B1H264, Gabarap, Gabarapl2, Map1lc3b, Optn, Rab11a, Rab11b, Rab33a, Rab33b, Rab35, Rab4a, Rab6a, Rab6b, Rab7a, Rab7b, Rab8a, Rab8b, Rabgap1, Sytl1, Tbc1d10a, Tbc1d10b, Tbc1d13, Tbc1d14, Tbc1d15, Tbc1d16, Tbc1d2, Tbc1d24, Tbc1d25, Tbc1d7, Tsc1, Tsc2, Ulk1